Phytohormone action > signalling peptides > CRP (cysteine-rich-peptide) category > RALF/RALFL-peptide activity > RALF/RALFL-precursor polypeptide
Trochodendron aralioides, MapMan bin assignment (PLAZA 5.0)

Identifier: 11.10.2.4.1
Parent bin: Phytohormone action > signalling peptides > CRP (cysteine-rich-peptide) category > RALF/RALFL-peptide activity

Genes assigned to this bin (13):
- TAR362G0455
- TAR365G0715
- TAR376G0922
- TAR622G1032
- TAR622G1098
- TAR624G0049
- TAR626G1460
- TAR627G0254
- TAR627G1157
- TAR628G0259
- TAR633G1015
- TAR636G0737
- TAR720G0005
